A KEGG organism pathway
Organism: Drosophila mojavensis (Eukaryotes > Animals > Insects > Diptera)
Derived from the reference map by orthology, which does not show that the pathway is active here.

## Reactions
* L-Cysteine => 3-Sulfino-L-alanine. L-Cysteine + Oxygen <=> 3-Sulfino-L-alanine (R00893, EC 1.13.11.20). Catalysed by cysteine dioxygenase: Dmoj_GI19578.
* L-Cysteate => Taurine. L-Cysteate <=> Taurine + CO2 (R01682, EC 4.1.1.15, 4.1.1.29). Catalysed by glutamate decarboxylase: Dmoj_GI11417; sulfinoalanine decarboxylase / aspartate 1-decarboxylase: Dmoj_GI11920, Dmoj_GI18241.
* Taurine => 5-L-Glutamyl-taurine. (5-L-Glutamyl)-peptide + Taurine <=> Peptide + 5-L-Glutamyl-taurine (R01687, EC 2.3.2.2). Catalysed by gamma-glutamyltranspeptidase / glutathione hydrolase / leukotriene-C4 hydrolase: Dmoj_GI15346, Dmoj_GI15585, Dmoj_GI15734, Dmoj_GI16193.
* 3-Sulfino-L-alanine => Hypotaurine. 3-Sulfino-L-alanine <=> Hypotaurine + CO2 (R02466, EC 4.1.1.15, 4.1.1.29). Catalysed by glutamate decarboxylase: Dmoj_GI11417; sulfinoalanine decarboxylase / aspartate 1-decarboxylase: Dmoj_GI11920, Dmoj_GI18241.
* Cysteamine => Hypotaurine. Cysteamine + Oxygen <=> Hypotaurine (R02467, EC 1.13.11.19). Catalysed by cysteamine dioxygenase: Dmoj_GI11999.

## Compounds on the reference map, across all species
Pyruvate; Acetyl-CoA; L-Glutamate; 2-Oxoglutarate; Acetate; L-Alanine; Acetaldehyde; Sulfite; L-Cysteine; Acetyl phosphate; Taurine; L-Cysteate; Hypotaurine; Sulfoacetaldehyde; 3-Sulfino-L-alanine; Cysteamine; Taurocyamine; N-Phosphotaurocyamine; Taurocholate; 2-Hydroxyethanesulfonate; 5-L-Glutamyl-taurine; Aminoacetaldehyde; Sulfoacetate; Sulfoacetyl-CoA

The pathway described above: Taurine and hypotaurine metabolism - Drosophila mojavensis
KEGG pathway dmo00430
Class: Metabolism > Metabolism of other amino acids

## Related pathways
* Cysteine and methionine metabolism; Glutathione metabolism; Pyruvate metabolism; Sulfur metabolism
